MapMan bin: Protein biosynthesis > translation initiation > Pre-Initiation Complex (PIC) module > eIF2 Met-tRNA binding factor activity > eIF2-GDP recycling complex (eIF2B) > component eIF2B-gamma
Species: Digitaria exilis
Database: MapMan bin assignment (PLAZA 5.0)
Identifier: 17.4.1.2.3.3
Parent bin: Protein biosynthesis > translation initiation > Pre-Initiation Complex (PIC) module > eIF2 Met-tRNA binding factor activity > eIF2-GDP recycling complex (eIF2B)

Genes assigned to this bin (2):
- Dexi4A01G0013790
- Dexi4B01G0013830
